A KEGG organism pathway
Organism: Thermobifida alba (Prokaryotes > Bacteria > Actinomycetota > Thermobifida)
Genes are placed on KEGG's reference pathway by orthology. The organism may not use every step.
Only part of this genome's gene assignments is listed here.

## Genes
- mnmA (FOF52_20915): tRNA-uridine 2-sulfurtransferase [K00566; EC 2.8.1.13]
- FOF52_14030: sulfurtransferase [K01011; EC 2.8.1.1, 2.8.1.2]
- FOF52_19505: sulfurtransferase [K01011; EC 2.8.1.1, 2.8.1.2]
- thiI (FOF52_01945): tRNA uracil 4-sulfurtransferase [K03151; EC 2.8.1.4]
- thiS (FOF52_01970): sulfur carrier protein [K03154]
- FOF52_20540: molybdenum cofactor biosynthesis protein MoaE [K03635; EC 2.8.1.12]
- moaC (FOF52_19640): cyclic pyranopterin monophosphate synthase [K03637; EC 4.6.1.17]
- moaA (FOF52_03765): GTP 3',8-cyclase [K03639; EC 4.1.99.22]
- moeZ (FOF52_20440): sulfur-carrier protein adenylyltransferase/sulfurtransferase [K21147; EC 2.7.7.80, 2.7.7.-, 2.8.1.11, 2.8.1.-]

Name of this pathway: Sulfur relay system - Thermobifida alba
KEGG pathway talx04122
Class: Genetic Information Processing > Folding, sorting and degradation
